# Peptidoglycan biosynthesis - Sphingopyxis granuli
KEGG pathway sgi00550
Organism: Sphingopyxis granuli (Prokaryotes > Bacteria > Alphaproteobacteria > Sphingopyxis)
Derived from the reference map by orthology, which does not show that the pathway is active here.
Class: Metabolism > Glycan biosynthesis and metabolism

[Reactions]
  UDP-N-acetyl-alpha-D-glucosamine => UDP-N-acetyl-3-(1-carboxyvinyl)-D-glucosamine. Phosphoenolpyruvate + UDP-N-acetyl-alpha-D-glucosamine <=> UDP-N-acetyl-3-(1-carboxyvinyl)-D-glucosamine + Orthophosphate (R00660, EC 2.5.1.7). Catalysed by UDP-N-acetylglucosamine 1-carboxyvinyltransferase: murA (SGRAN_1288).
  UDP-N-acetyl-3-(1-carboxyvinyl)-D-glucosamine => UDP-N-acetylmuramate. UDP-N-acetylmuramate + NAD+ <=> UDP-N-acetyl-3-(1-carboxyvinyl)-D-glucosamine + NADH + H+ (R03191, EC 1.3.1.98). Catalysed by UDP-N-acetylmuramate dehydrogenase: murB (SGRAN_1485).
  UDP-N-acetylmuramate => UDP-N-acetylmuramoyl-L-alanine. ATP + UDP-N-acetylmuramate + L-Alanine <=> ADP + Orthophosphate + UDP-N-acetylmuramoyl-L-alanine (R03193, EC 6.3.2.8). Catalysed by UDP-N-acetylmuramate--alanine ligase: murC2 (SGRAN_1457), murC (SGRAN_1484).
  UDP-N-acetylmuramoyl-L-alanine => UDP-N-acetylmuramoyl-L-alanyl-D-glutamate. ATP + UDP-N-acetylmuramoyl-L-alanine + D-Glutamate <=> ADP + Orthophosphate + UDP-N-acetylmuramoyl-L-alanyl-D-glutamate (R02783, EC 6.3.2.9). Catalysed by UDP-N-acetylmuramoylalanine--D-glutamate ligase: murD (SGRAN_1481).
  UDP-N-acetylmuramoyl-L-alanyl-gamma-D-glutamyl-L-lysine + D-Alanyl-D-alanine => UDPMurNAc(oyl-L-Ala-D-gamma-Glu-L-Lys-D-Ala-D-Ala). ATP + UDP-N-acetylmuramoyl-L-alanyl-gamma-D-glutamyl-L-lysine + D-Alanyl-D-alanine <=> ADP + Orthophosphate + UDPMurNAc(oyl-L-Ala-D-gamma-Glu-L-Lys-D-Ala-D-Ala) (R04573, EC 6.3.2.10). Catalysed by UDP-N-acetylmuramoyl-tripeptide--D-alanyl-D-alanine ligase: murF (SGRAN_1479).
  UDPMurNAc(oyl-L-Ala-D-gamma-Glu-L-Lys-D-Ala-D-Ala) + di-trans,poly-cis-Undecaprenyl phosphate => MurAc(oyl-L-Ala-D-gamma-Glu-L-Lys-D-Ala-D-Ala)-diphospho-undecaprenol. UDPMurNAc(oyl-L-Ala-D-gamma-Glu-L-Lys-D-Ala-D-Ala) + di-trans,poly-cis-Undecaprenyl phosphate <=> UMP + MurAc(oyl-L-Ala-D-gamma-Glu-L-Lys-D-Ala-D-Ala)-diphospho-undecaprenol (R05629, EC 2.7.8.13). Catalysed by phospho-N-acetylmuramoyl-pentapeptide-transferase: mraY (SGRAN_1480).
  MurAc(oyl-L-Ala-D-gamma-Glu-L-Lys-D-Ala-D-Ala)-diphospho-undecaprenol => Undecaprenyl-diphospho-N-acetylmuramoyl-(N-acetylglucosamine)-L-alanyl-gamma-D-glutamyl-L-lysyl-D-alanyl-D-alanine. MurAc(oyl-L-Ala-D-gamma-Glu-L-Lys-D-Ala-D-Ala)-diphospho-undecaprenol + UDP-N-acetyl-alpha-D-glucosamine <=> Undecaprenyl-diphospho-N-acetylmuramoyl-(N-acetylglucosamine)-L-alanyl-gamma-D-glutamyl-L-lysyl-D-alanyl-D-alanine + UDP (R05662, EC 2.4.1.227). Catalysed by UDP-N-acetylglucosamine--N-acetylmuramyl-(pentapeptide) pyrophosphoryl-undecaprenol N-acetylglucosamine transferase: murG (SGRAN_1483).
  UDP-N-acetylmuramoyl-L-alanyl-D-glutamate => UDP-N-acetylmuramoyl-L-alanyl-gamma-D-glutamyl-meso-2,6-diaminopimelate. ATP + UDP-N-acetylmuramoyl-L-alanyl-D-glutamate + meso-2,6-Diaminoheptanedioate <=> ADP + Orthophosphate + UDP-N-acetylmuramoyl-L-alanyl-gamma-D-glutamyl-meso-2,6-diaminopimelate (R02788, EC 6.3.2.13). Catalysed by UDP-N-acetylmuramoyl-L-alanyl-D-glutamate--2,6-diaminopimelate ligase: murE (SGRAN_1478).
  UDP-N-acetylmuramoyl-L-alanyl-gamma-D-glutamyl-meso-2,6-diaminopimelate + D-Alanyl-D-alanine => UDP-N-acetylmuramoyl-L-alanyl-D-glutamyl-6-carboxy-L-lysyl-D-alanyl-D-alanine. ATP + UDP-N-acetylmuramoyl-L-alanyl-gamma-D-glutamyl-meso-2,6-diaminopimelate + D-Alanyl-D-alanine <=> ADP + Orthophosphate + UDP-N-acetylmuramoyl-L-alanyl-D-glutamyl-6-carboxy-L-lysyl-D-alanyl-D-alanine (R04617, EC 6.3.2.10). Catalysed by UDP-N-acetylmuramoyl-tripeptide--D-alanyl-D-alanine ligase: murF.
  UDP-N-acetylmuramoyl-L-alanyl-D-glutamyl-6-carboxy-L-lysyl-D-alanyl-D-alanine + di-trans,poly-cis-Undecaprenyl phosphate => Undecaprenyl-diphospho-N-acetylmuramoyl-L-alanyl-D-glutamyl-meso-2,6-diaminopimeloyl-D-alanyl-D-alanine. UDP-N-acetylmuramoyl-L-alanyl-D-glutamyl-6-carboxy-L-lysyl-D-alanyl-D-alanine + di-trans,poly-cis-Undecaprenyl phosphate <=> UMP + Undecaprenyl-diphospho-N-acetylmuramoyl-L-alanyl-D-glutamyl-meso-2,6-diaminopimeloyl-D-alanyl-D-alanine (R05630, EC 2.7.8.13). Catalysed by phospho-N-acetylmuramoyl-pentapeptide-transferase: mraY.
  Undecaprenyl-diphospho-N-acetylmuramoyl-L-alanyl-D-glutamyl-meso-2,6-diaminopimeloyl-D-alanyl-D-alanine => Undecaprenyl-diphospho-N-acetylmuramoyl-(N-acetylglucosamine)-L-alanyl-D-glutamyl-meso-2,6-diaminopimeloyl-D-alanyl-D-alanine. Undecaprenyl-diphospho-N-acetylmuramoyl-L-alanyl-D-glutamyl-meso-2,6-diaminopimeloyl-D-alanyl-D-alanine + UDP-N-acetyl-alpha-D-glucosamine <=> Undecaprenyl-diphospho-N-acetylmuramoyl-(N-acetylglucosamine)-L-alanyl-D-glutamyl-meso-2,6-diaminopimeloyl-D-alanyl-D-alanine + UDP (R05032, EC 2.4.1.227). Catalysed by UDP-N-acetylglucosamine--N-acetylmuramyl-(pentapeptide) pyrophosphoryl-undecaprenol N-acetylglucosamine transferase: murG.
  UDP-N-acetyl-3-(1-carboxyvinyl)-D-glucosamine => UDP-N-acetylmuramate. UDP-N-acetylmuramate + NADP+ <=> UDP-N-acetyl-3-(1-carboxyvinyl)-D-glucosamine + NADPH + H+ (R03192, EC 1.3.1.98). Catalysed by UDP-N-acetylmuramate dehydrogenase: murB.
  D-Alanine <=> D-Alanyl-D-alanine. ATP + 2 D-Alanine <=> ADP + Orthophosphate + D-Alanyl-D-alanine (R01150, EC 6.3.2.4). Catalysed by D-alanine-D-alanine ligase: ddl (SGRAN_1486).
  trans,trans-Farnesyl diphosphate => di-trans,poly-cis-Undecaprenyl diphosphate. trans,trans-Farnesyl diphosphate + 8 Isopentenyl diphosphate <=> di-trans,poly-cis-Undecaprenyl diphosphate + 8 Diphosphate (R06447, EC 2.5.1.31). Catalysed by undecaprenyl diphosphate synthase: uppS (SGRAN_2760).
  di-trans,poly-cis-Undecaprenyl diphosphate => di-trans,poly-cis-Undecaprenyl phosphate. di-trans,poly-cis-Undecaprenyl diphosphate + H2O <=> di-trans,poly-cis-Undecaprenyl phosphate + Orthophosphate (R05627, EC 3.6.1.27). Catalysed by undecaprenyl-diphosphatase: uppP (SGRAN_1554).

[Other genes on the map]
  ftsI (SGRAN_1477): Peptidoglycan glycosyltransferase [K03587; EC 3.4.16.4]
  ftsW (SGRAN_1482): Cell division protein FtsW [K03588; EC 2.4.99.28]
  mtgA (SGRAN_2962): Monofunctional TGase [K03814; EC 2.4.99.28]
  pbpC (SGRAN_0381): Penicillin-binding protein, 1A family [K05366; EC 2.4.99.28, 3.4.16.4]
  mrcA (SGRAN_0716): Penicillin-binding protein [K05366; EC 2.4.99.28, 3.4.16.4]
  pbpG (SGRAN_1532): Penicillin-binding protein, 1A family [K05366; EC 2.4.99.28, 3.4.16.4]
  pbpC2 (SGRAN_3931): Penicillin-binding protein 1C [K05367; EC 2.4.99.28]
  mrdA (SGRAN_1805): Penicillin-binding protein 2 [K05515; EC 3.4.16.4]
  mrdB (SGRAN_1804): Rod shape-determining protein RodA [K05837; EC 2.4.99.28]
  SGRAN_0981: peptidase S11 [K07258; EC 3.4.16.4]
  SGRAN_0991: Peptidase S11 D-alanyl-D-alanine carboxypeptidase 1 [K07258; EC 3.4.16.4]
  dac (SGRAN_2219): D-alanyl-D-alanine carboxypeptidase [K07258; EC 3.4.16.4]
